Organism: Acetonema longum DSM 6540. Proteins placed by automatic annotation (unreviewed entries).

Member: phosphate propanoyltransferase (EC 2.3.1.222). Genes: ALO_06803 (F7NH17), ALO_19752 (F7NPA7)
  propanoyl-CoA + phosphate = propanoyl phosphate + CoA [RHEA:28046]

Pathway: 1,2-propanediol degradation (polyol metabolism) in Acetonema longum DSM 6540.
